Fatty Acid Metabolism in Rhodoluna lacicola MWH Ta8
Subsystem of EMBL GEMs Rhodoluna lacicola MWH Ta8, a genome-scale metabolic model of Rhodoluna lacicola MWH Ta8. It holds 6 reactions and 1 gene.
The model file names no subsystems; reactions are grouped by the subsystem or pathway that their identifiers have in BiGG, VMH, KEGG or MetaCyc, so a group may be only a fragment of its pathway.

- H+ + NADPH + O2 + Palmitoyl-CoA (n-C16:0CoA) => 2 H2O + Hexadecenoyl-CoA (n-C16:1CoA) + NADP+ in the cytosol. Palmitoyl CoA desaturase  n C160CoA   n C161CoA (EC 1.14.19.1), no gene assigned.
- H+ + NADPH + O2 + Stearoyl-CoA (n-C18:0CoA) => 2 H2O + NADP+ + Octadecenoyl-CoA (n-C18:1CoA) in the cytosol. Stearoyl CoA desaturase  n C180CoA   n C181CoA (EC 1.14.19.1), no gene assigned.
- ATP + 9 CoA + 7 FAD + 8 H2O + 8 NAD+ + Octadecenoate (n-C18:1) => 9 Acetyl-CoA + AMP + 7 FADH2 + 8 H+ + 8 NADH + Diphosphate in the cytosol. FAO10, no gene assigned.
- Decanoate (n-C10:0) + 3 H+ + Malonyl-CoA + 2 NADPH => CO2 + CoA + Dodecanoate (n-C12:0) + H2O + 2 NADP+ in the cytosol. Fatty acid synthase  n C120 (EC 2.3.1.85), no gene assigned.
- Dodecanoate (n-C12:0) + 3 H+ + Malonyl-CoA + 2 NADPH => CO2 + CoA + H2O + 2 NADP+ + Tetradecanoate (n-C14:0) in the cytosol. Fatty acid synthase  n C140 (EC 2.3.1.85), encoded by WP_038502304.1.
- 4 H+ + Malonyl-CoA + 3 NADPH + O2 + Tetradecanoate (n-C14:0) => CO2 + CoA + 3 H2O + Hexadecenoate (n-C16:1) + 3 NADP+ in the cytosol. Fatty acid synthase  n C161, no gene assigned.